GDP-mannose biosynthesis

Organism: Beta vulgaris subsp. vulgaris
Source: SugarbeetCyc enzyme list, placed on PMN pathways by enzyme name (computationally predicted pathway/genome database)

Reaction steps:
1. α-D-glucose 6-phosphate <=> β-D-fructofuranose 6-phosphate (EC 5.3.1.9; PGLUCISOM-RXN)
   enzyme: glucose-6-phosphate isomerase, encoded by BV1_007880_SNQY, BV5_108180_QTNI
2. β-D-fructofuranose 6-phosphate <=> D-mannopyranose 6-phosphate (EC 5.3.1.8; MANNPISOM-RXN)
   enzyme: mannose-6-phosphate isomerase, encoded by BV2_026950_AWMZ
3. D-mannopyranose 6-phosphate => α-D-mannose 1-phosphate (EC 5.4.2.8; PHOSMANMUT-RXN)
   enzyme: phosphomannomutase, encoded by BV7_157140_SKET, BV7_170670_WUNK, BV_009080_OXFX, BV6_144110_STSQ
4. H+ + α-D-mannose 1-phosphate + GTP => GDP-α-D-mannose + diphosphate (EC 2.7.7.13; 2.7.7.13-RXN)
   enzyme: mannose-1-phosphate guanylyltransferase, encoded by BV2_025490_DROF, BV2_026100_XKSC, BV5_116220_ZTHR

Genes (10): BV1_007880_SNQY, BV5_108180_QTNI, BV2_026950_AWMZ, BV7_157140_SKET, BV7_170670_WUNK, BV_009080_OXFX, BV6_144110_STSQ, BV2_025490_DROF, BV2_026100_XKSC, BV5_116220_ZTHR

Identifier: PWY-5659
Pathway class: GDP-sugar Biosynthesis
Linked pathways: GDP-α-D-mannose -> GDP-L-fucose biosynthesis I (from GDP-D-mannose)
Evidence in the reference record: experimental

Summary (from the reference record of this pathway):
General Information: Most of the carbon fixed by higher plants is used in the the synthesis of the cell wall. In addition, smaller amounts are also incorporated into a variety of glycosylated molecules, such as glycoproteins, proteoglycans and glycolipids. The enzymes involved in the synthesis of these molecules are known as glycosyltransferases, which utilize nucleoside 5'-diphospho-sugars (also known as or NTP-sugars, sugar nucleotides or nucleotide sugars) as donor substrates. Two of the major points of synthesis of NTP-sugars are the synthesis of UDP-D-glucose and GDP-α-D-mannose, from which most other NTP-sugars are derived. GDP-α-D-mannose is synthesized from α-D-mannose 1-phosphate and GTP by a GDP-mannose pyrophosphorylase. GDP-mannose is a precursor for a number of other GDP-sugars including GDP-L-fucose and GDP-β-L-galactose, the latter being involved in ascorbic acid (vitamin C) biosynthesis (see L-ascorbate biosynthesis I (L-galactose pathway)). Furthermore, GDP-mannose is important for the addition of mannose residues to cell wall molecules [PMID 11226227], as well as a precursor of GDP-fucose (see GDP-L-fucose biosynthesis I (from GDP-D-mannose)), which is used to add fucose residues [PMID 10373113, 11226227].
